Starch and sucrose metabolism in Providencia rettgeri Dmel1
Subsystem of AGORA2 Providencia rettgeri Dmel1, a genome-scale metabolic model of Providencia rettgeri Dmel1, version 2.01. It holds 6 reactions and 8 genes.
Reactions are grouped by the subsystem they have in other AGORA2 strains.

1. beta-glucoside kinase, cellobiose kinase (CELLBK)
   ATP + cellobiose -> 6-Phospho-beta-D-glucosyl-(1,4)-D-glucose + ADP + H+  (cytoplasm)
   Genes: OOC_RS12780 or WP_042851610.1

2. beta-fructofuranosidase (FFSD), EC 3.2.1.26
   H2O + Sucrose 6-phosphate -> D-Fructose + D-Glucose 6-phosphate  (cytoplasm)
   Genes: OOC_RS16550

3. Sucrose:sucrose 1F-beta-D-fructosyltransferase (S1FBFRCTSLT)
   2 Sucrose <-> 1F-beta-D-Fructosylsucrose + D-glucose  (cytoplasm)
   Genes: OOC_RS08070 or pncB

4. D Glucose 1 phosphate D glucose 1 phosphate 6 phosphotransferase (G1PPT)
   2 D-Glucose 1-phosphate + H+ <-> Alpha-D-Glucose 1,6-bisphosphate + D-glucose  (cytoplasm)
   Genes: WP_004910008.1

5. UDPglucose Pyrophosphohydrolase (UDPGP), EC 3.6.1.45, 3.6.1.8, 3.6.1.9
   H2O + UDPglucose -> D-Glucose 1-phosphate + 2 H+ + UMP  (cytoplasm)
   Genes: OOC_RS16200

6. 3 phospho D glyceroyl phosphate alpha D glucose 1 phosphate 6 phosphotransferase (G16BPSi)
   3-Phospho-D-glyceroyl phosphate + D-Glucose 1-phosphate -> 3-Phospho-D-glycerate + Alpha-D-Glucose 1,6-bisphosphate  (cytoplasm)
   Genes: OOC_RS02385